MapMan bin: Protein modification > phosphorylation > protein serine/threonine phosphatase superfamily > PPP Fe-Zn-dependent phosphatase families > PP2A-class  phosphatase complexes > regulatory component B
Species: Utricularia gibba
Database: MapMan bin assignment (PLAZA 5.0)
Identifier: 18.4.25.1.2.2
Parent bin: Protein modification > phosphorylation > protein serine/threonine phosphatase superfamily > PPP Fe-Zn-dependent phosphatase families > PP2A-class  phosphatase complexes

Genes assigned to this bin (3):
- unitig_0.g2871
- unitig_88.g27596
- unitig_26.g9616
